DNA replication in Desulfomicrobium apsheronum

Class: Genetic information processing. Proteins placed by automatic annotation (unreviewed entries).

Member: ribonucleoside-diphosphate reductase (EC 1.17.4.1). Genes: SAMN04488082_10165 (A0A1I3MSA5)
  a 2'-deoxyribonucleoside 5'-diphosphate + [thioredoxin]-disulfide + H2O = a ribonucleoside 5'-diphosphate + [thioredoxin]-dithiol [RHEA:23252]
